One subsystem of Gut microbiome atlas model msp_0085, a genome-scale metabolic model of unclassified Eisenbergiella (metagenomic species pangenome msp_0085): 4 reactions.
The model file names no subsystems; reactions are grouped by the subsystem or pathway that their identifiers have in BiGG, VMH, KEGG or MetaCyc, so a group may be only a fragment of its pathway.

1. 3'-Phospho-5'-adenylyl sulfate 3'(2')-phosphohydrolase, EC 3.1.3.7
   H2O + 3-phosphoadenylylsulfate => Phosphate + H+ + APS  (cytosol)

2. AMP,sulfite:(FAD) oxidoreductase, EC 1.8.99.2
   APS + FADH2 => FAD + AMP + Sulfite  (cytosol)

3. Sulfur:oxygen oxidoreductase, EC 1.13.11.18
   H2O + O2 + S => H+ + Sulfite  (cytosol)

4. L-Homocysteine hydrogen-sulfide-lyase (deaminating), EC 4.4.1.2
   H2O + Homocysteine => NH3 + 2-Oxobutyrate + H2S  (cytosol)

Subsystem: Sulfur metabolism